Organism: Magnetospirillum molischianum DSM 120. Proteins placed by automatic annotation (unreviewed entries).

Sub-pathway: (S)-tetrahydrodipicolinate from L-aspartate
Step 1 of 4: aspartate kinase (EC 2.7.2.4). Genes: lysC (PHAMO_210335, H8FR36)
  L-aspartate + ATP = 4-phospho-L-aspartate + ADP [RHEA:23776]
Step 2 of 4: aspartate-semialdehyde dehydrogenase (EC 1.2.1.11). Genes: asd (PHAMO_510066, H8FX64)
  L-aspartate 4-semialdehyde + phosphate + NADP(+) = 4-phospho-L-aspartate + NADPH + H(+) [RHEA:24284]
Step 3 of 4: 4-hydroxy-tetrahydrodipicolinate synthase (EC 4.3.3.7). Genes: dapA (PHAMO_190048, H8FPF1), dapA (PHAMO_570084, H8FXK1)
  L-aspartate 4-semialdehyde + pyruvate = (2S,4S)-4-hydroxy-2,3,4,5-tetrahydrodipicolinate + H2O + H(+) [RHEA:34171]
Step 4 of 4: 4-hydroxy-tetrahydrodipicolinate reductase (EC 1.17.1.8). Genes: dapB (PHAMO_280195, H8FTH3)
  (S)-2,3,4,5-tetrahydrodipicolinate + NAD(+) + H2O = (2S,4S)-4-hydroxy-2,3,4,5-tetrahydrodipicolinate + NADH + H(+) [RHEA:35323]
  (S)-2,3,4,5-tetrahydrodipicolinate + NADP(+) + H2O = (2S,4S)-4-hydroxy-2,3,4,5-tetrahydrodipicolinate + NADPH + H(+) [RHEA:35331]

Sub-pathway: LL-2,6-diaminopimelate from (S)-tetrahydrodipicolinate (succinylase route)
Step 1 of 3: 2,3,4,5-tetrahydropyridine-2,6-dicarboxylate N-succinyltransferase (EC 2.3.1.117). Genes: dapD (PHAMO_280229, H8FTK7)
  (S)-2,3,4,5-tetrahydrodipicolinate + succinyl-CoA + H2O = (S)-2-succinylamino-6-oxoheptanedioate + CoA [RHEA:17325]
Step 3 of 3: succinyl-diaminopimelate desuccinylase (EC 3.5.1.18). Genes: dapE (PHAMO_280230, H8FTK8)
  N-succinyl-(2S,6S)-2,6-diaminopimelate + H2O = (2S,6S)-2,6-diaminopimelate + succinate [RHEA:22608]

Sub-pathway: DL-2,6-diaminopimelate from LL-2,6-diaminopimelate
Step 1 of 1: diaminopimelate epimerase (EC 5.1.1.7). Genes: dapF (PHAMO_220102, H8FRJ6)
  (2S,6S)-2,6-diaminopimelate = meso-2,6-diaminopimelate [RHEA:15393]

Sub-pathway: L-lysine from DL-2,6-diaminopimelate
Step 1 of 1: diaminopimelate decarboxylase (EC 4.1.1.20). Genes: lysA (PHAMO_290027, H8FTN2)
  meso-2,6-diaminopimelate + H(+) = L-lysine + CO2 [RHEA:15101]

Pathway: L-lysine biosynthesis via DAP pathway (amino-acid biosynthesis) in Magnetospirillum molischianum DSM 120.
